Organism: Corethrella appendiculata. Proteins placed by automatic annotation (unreviewed entries).

Member: cytochrome-c oxidase (EC 7.1.1.9). Genes: U5EHH1, U5EWU5
  4 Fe(II)-[cytochrome c] + O2 + 8 H(+)(in) = 4 Fe(III)-[cytochrome c] + 2 H2O + 4 H(+)(out) [RHEA:11436]
Other members. Genes: U5EGA8, U5EI08, U5ERG2, U5ETN7, U5EVZ7

Pathway: oxidative phosphorylation (energy metabolism) in Corethrella appendiculata.
